Organism: Geminicoccaceae bacterium SCSIO 64248, genome GCA_029814805.1 (Alphaproteobacteria); 1 of 1 orthologous groups of one pathway present.

- Eda, 2-keto-3-deoxy-6-phosphogluconate aldolase (COG0800; EC 4.1.2.14): P4R82_01700 (WGF88669.1, 216 aa), P4R82_06820 (WGF89635.1, 211 aa)

Pathway or system: Entner-Doudoroff pathway.
